Mureine biosynthesis in Alcanivorax borkumensis SK2

Genome GCF_000009365.1 (Gammaproteobacteria); 11 of 11 orthologous groups present.

- MurA, UDP-N-acetylglucosamine enolpyruvyl transferase (COG0766; EC 2.5.1.7): ABO_RS02905 (WP_011587846.1, 420 aa)
  phosphoenolpyruvate + UDP-N-acetyl-alpha-D-glucosamine = UDP-N-acetyl-3-O-(1-carboxyvinyl)-alpha-D-glucosamine + phosphate
- MurB, UDP-N-acetylmuramate dehydrogenase (COG0812; 1.3.1.98): ABO_RS05475 (WP_011588343.1, 347 aa)
  UDP-N-acetyl-alpha-D-muramate + NADP(+) = UDP-N-acetyl-3-O-(1-carboxyvinyl)-alpha-D-glucosamine + NADPH + H(+)
- MurC, UDP-N-acetylmuramate-alanine ligase (COG0773; EC 6.3.2.8): ABO_RS03095 (WP_011587885.1, 474 aa), ABO_RS10150 (WP_011589253.1, 450 aa)
  UDP-N-acetyl-alpha-D-muramate + L-alanine + ATP = UDP-N-acetyl-alpha-D-muramoyl-L-alanine + ADP + phosphate + H(+)
- MurD, UDP-N-acetylmuramoylalanine-D-glutamate ligase (COG0771; EC 6.3.2.9): ABO_RS03080 (WP_011587882.1, 441 aa)
  UDP-N-acetyl-alpha-D-muramoyl-L-alanine + D-glutamate + ATP = UDP-N-acetyl-alpha-D-muramoyl-L-alanyl-D-glutamate + ADP + phosphate + H(+)
- MurE, UDP-N-acetylmuramyl tripeptide synthase (COG0769; EC 6.3.2.13): ABO_RS03065 (WP_011587879.1, 490 aa)
  UDP-N-acetyl-alpha-D-muramoyl-L-alanyl-D-glutamate + meso-2,6-diaminopimelate + ATP = UDP-N-acetyl-alpha-D-muramoyl-L-alanyl-gamma-D-glutamyl-meso-2,6-diaminopimelate + ADP + phosphate + H(+)
- MurF, UDP-N-acetylmuramyl pentapeptide synthase (COG0770; EC 6.3.2.10): ABO_RS03070 (WP_011587880.1, 454 aa)
  UDP-N-acetyl-alpha-D-muramoyl-L-alanyl-gamma-D-glutamyl-L-lysine + D-alanyl-D-alanine + ATP = UDP-N-acetyl-alpha-D-muramoyl-L-alanyl-gamma-D-glutamyl-L-lysyl-D-alanyl-D-alanine + ADP + phosphate + H(+)
- Rfe, UDP-N-acetylmuramyl pentapeptide phosphotransferase/UDP-N-acetylglucosamine-1-phosphate transferase (COG0472; EC 2.7.8.13): ABO_RS03075 (WP_011587881.1, 360 aa)
  UDP-N-acetyl-alpha-D-muramoyl-L-alanyl-gamma-D-glutamyl-L-lysyl-D-alanyl-D-alanine + di-trans,octa-cis-undecaprenyl phosphate = Mur2Ac(oyl-L-Ala-gamma-D-Glu-L-Lys-D-Ala-D-Ala)-di-trans,octa-cis-undecaprenyl diphosphate + UMP
- MurG, UDP-N-acetylglucosamine:LPS N-acetylglucosamine transferase (COG0707; EC 2.4.1.227): ABO_RS03090 (WP_011587884.1, 357 aa)
  Mur2Ac(oyl-L-Ala-gamma-D-Glu-L-Lys-D-Ala-D-Ala)-di-trans,octa-cis-undecaprenyl diphosphate + UDP-N-acetyl-alpha-D-glucosamine = beta-D-GlcNAc-(1->4)-Mur2Ac(oyl-L-Ala-gamma-D-Glu-L-Lys-D-Ala-D-Ala)-di-trans,octa-cis-undecaprenyl diphosphate + UDP + H(+)
- MurI, Glutamate racemase (COG0796; EC 5.1.1.3): ABO_RS12115 (WP_231483545.1, 273 aa)
  L-glutamate = D-glutamate
- DdlA, D-alanine-D-alanine ligase (COG1181; EC 6.3.2.4): ABO_RS03100 (WP_011587886.1, 307 aa)
  2 D-alanine + ATP = D-alanyl-D-alanine + ADP + phosphate + H(+)
- Alr, Alanine racemase (COG0787; EC 5.1.1.1): ABO_RS11225 (WP_011589464.1, 353 aa)
  L-alanine = D-alanine
